Mycolic acid biosynthesis in Euzebya pacifica

Class: Lipid metabolism. Proteins placed by automatic annotation (unreviewed entries).

Member: enoyl-[acyl-carrier-protein] reductase (NADH) (EC 1.3.1.9). Genes: DVS28_a2640 (A0A346XYM2)
  a 2,3-saturated acyl-[ACP] + NAD(+) = a (2E)-enoyl-[ACP] + NADH + H(+) [RHEA:10240]
